# Viral life cycle - HIV-1 - Ostrinia furnacalis (Asian corn borer)
KEGG pathway ofu03250
Organism: Ostrinia furnacalis (Asian corn borer) (Eukaryotes > Animals > Insects > Lepidoptera)
Genes are placed on KEGG's reference pathway by orthology. The organism may not use every step.
Class: Genetic Information Processing > Information processing in viruses

Interactions and regulation (reference wiring, genes placed by orthology):
Hrs/114353267 [HGS] binds TSG101.
Tnpo-SR binds Cpsf6.
Cpsf6 binds Tnpo-SR.
Ran binds emb.
Cdk9 phosphorylates Nelf-A group (Nelf-A, NELF-B, TH1, Nelf-E) and spt4/Spt5.

Genes:
BicD (114354894): protein bicaudal D [K18739]
114351091: putative peptidyl-prolyl cis-trans isomerase dodo isoform X1 [K09578; EC 5.2.1.8]
114361786: putative peptidyl-prolyl cis-trans isomerase dodo [K09578; EC 5.2.1.8]
Snr1 (114365206): SWI/SNF-related matrix-associated actin-dependent regulator of chromatin subfamily B member 1-A isoform X1 [K11648]
Cpsf6 (114356569): cleavage and polyadenylation specificity factor subunit CG7185 isoform X1 [K14398]
Tnpo-SR (114351627): transportin-3 isoform X1 [K15436]
114363547: E3 SUMO-protein ligase RanBP2-like [K12172; EC 2.3.2.-]
114365880: nuclear pore complex protein Nup153 isoform X1 [K14296]
114362668: CREB-binding protein-like isoform X1 [K04498; EC 2.3.1.48]
Gcn5 (114360372): histone acetyltransferase KAT2A [K06062; EC 2.3.1.48]
Cdk9 (114354484): cyclin-dependent kinase 9 [K02211; EC 2.7.11.22, 2.7.11.23]
CycT (114364480): cyclin-T isoform X1 [K15188]
Su(Tpl) (114350777): RNA polymerase II elongation factor Ell isoform X1 [K15183]
114362101: protein AF-9 [K15187]
Nelf-A (114350226): negative elongation factor A [K15179]
NELF-B (114351205): negative elongation factor B [K15180]
TH1 (114349850): negative elongation factor D [K15181]
Nelf-E (114354520): negative elongation factor E [K15182]
spt4 (114362379): transcription elongation factor SPT4 [K15171]
Spt5 (114364131): transcription elongation factor SPT5 [K15172]
emb (114363010): exportin-1 [K14290]
Ran (114354106): GTP-binding nuclear protein Ran [K07936]
Fur1 (114362108): furin-like protease 1 [K01349; EC 3.4.21.75]
114353267: glutenin, high molecular weight subunit DX5-like [K12182]
Hrs (114358872): hepatocyte growth factor-regulated tyrosine kinase substrate [K12182]
TSG101 (114356030): tumor susceptibility gene 101 protein [K12183]
Vps20 (114352572): charged multivesicular body protein 6-A [K12195]
shrb (114353726): charged multivesicular body protein 4b isoform X1 [K12194]
ALiX (114354763): programmed cell death 6-interacting protein [K12200]
Vps4 (114361191): vacuolar protein sorting-associated protein 4A [K12196]
